# Lipid metabolism > galactolipid and sulfolipid biosynthesis > UDP-sulfoquinovose synthase

Organism: Cenchrus purpureus
Source: MapMan bin assignment (PLAZA 5.0)

Genes assigned to this bin (5):
GWHGAORA002820 GWHGAORA037783 GWHGAORA002811 GWHGAORA037773 GWHGAORA037771

Identifier: 5.3.6
Parent bin: Lipid metabolism > galactolipid and sulfolipid biosynthesis
